Regulon: PK05260.1 targets
Species: Cannabis sativa
Database: PlantRegMap
Method: promoter scan with the factor's binding motif, no further support

Genes with the motif in their promoter (686):
PK00184.5 PK00189.3 PK00230.1 PK00230.2 PK00240.1 PK00260.1_6 PK00260.1_69 PK00305.2 PK00305.2_2 PK00345.1_2 PK00354.2 PK00394.1_2 PK00394.2 PK00394.2_2 PK00477.1 PK00537.2 PK00614.1 PK00614.1_2 PK00652.1_2 PK00675.1_2 PK00880.1_5 PK00948.1 PK01018.1 PK01023.14_81 PK01028.14
PK01031.1_2 PK01031.2_2 PK01038.7_2 PK01070.1 PK01081.3 PK01081.3_2 PK01087.1_2 PK01201.1 PK01294.1_2 PK01369.1 PK01369.1_2 PK01532.1 PK01545.2 PK01628.1_2 PK01770.1_2 PK01797.1_3 PK01805.1_4 PK01805.2_3 PK01825.2 PK01904.1_2 PK01904.4 PK01904.4_2 PK01907.1_4 PK01920.1_2 PK01945.1
PK01970.1_11 PK01970.1_13 PK01970.1_14 PK01970.1_16 PK01970.1_17 PK01970.1_21 PK01970.1_22 PK01970.1_23 PK01970.1_24 PK01970.1_25 PK01970.1_26 PK01970.1_27 PK01970.1_30 PK01970.1_31 PK01970.1_33 PK01970.1_34 PK01970.1_35 PK01970.1_37 PK01970.1_38 PK01970.1_41 PK01970.1_43 PK01970.1_44 PK01970.1_47 PK01970.1_48 PK01970.1_49
PK01970.1_5 PK01970.1_50 PK01970.1_51 PK01970.1_52 PK01970.1_55 PK01970.1_56 PK01970.1_57 PK01970.1_59 PK01970.1_6 PK01970.1_62 PK01970.3_14 PK02040.1_5 PK02117.1 PK02194.1_4 PK02276.1 PK02391.1_2 PK02391.1_5 PK02391.2_2 PK02418.1_3 PK02440.1 PK02455.1_2 PK02455.1_3 PK02489.1 PK02542.1_8 PK02543.1_2
PK02630.1 PK02677.1_11 PK02677.2_10 PK02677.2_227 PK02756.1 PK02838.5_2 PK02854.1 PK02950.1_2 PK02987.2_142 PK02987.2_225 PK02987.2_29 PK02987.2_77 PK02987.4_171 PK02987.4_266 PK02987.4_35 PK02987.4_85 PK02988.2 PK02997.1_7 PK03033.1 PK03033.1_5 PK03107.6 PK03128.1 PK03145.1 PK03207.1 PK03254.1_3
PK03298.2_2 PK03300.3 PK03300.3_2 PK03421.2 PK03492.1_5 PK03500.1 PK03592.1_2 PK03638.1 PK03665.1_2 PK03744.1_4 PK03744.2_3 PK03744.3_4 PK03744.4_3 PK03762.1_5 PK03762.1_8 PK03766.1_2 PK03777.2 PK03805.1 PK03823.1_2 PK03962.1 PK03971.1 PK03980.1_5 PK03999.1 PK03999.2 PK04103.1
PK04103.1_4 PK04109.1 PK04137.1 PK04259.1 PK04259.2 PK04336.1 PK04336.1_2 PK04338.1 PK04338.2_2 PK04354.1 PK04354.1_2 PK04395.1 PK04446.1 PK04464.2_4 PK04600.1 PK04615.1_2 PK04767.1 PK04772.1_2 PK04856.1_2 PK04859.2_2 PK04872.1 PK04956.3 PK04971.2 PK05095.1 PK05114.1_2
PK05114.1_3 PK05182.3 PK05275.1 PK05303.2_2 PK05312.1 PK05440.1_4 PK05440.2_3 PK05481.2 PK05612.2 PK05637.1 PK05691.1 PK05936.1 PK06047.1_2 PK06047.2_2 PK06047.2_3 PK06050.1_2 PK06064.1_2 PK06064.1_3 PK06064.1_4 PK06064.1_6 PK06270.2 PK06422.1_2 PK06465.2_2 PK06465.3 PK06465.4
PK06508.1 PK06535.1 PK06536.2_2 PK06536.2_3 PK06536.2_4 PK06572.1 PK06594.1 PK06614.4_108 PK06614.4_84 PK06661.1_2 PK06688.1 PK06688.1_2 PK06696.3 PK06736.1 PK06866.1_3 PK06876.1 PK06968.1_3 PK06975.1 PK07040.1_12 PK07367.1 PK07367.1_2 PK07369.1 PK07435.1_2 PK07575.1_2 PK07591.1
PK07621.1_4 PK07621.2_3 PK07674.1 PK07724.1_2 PK07767.1 PK07806.1 PK07873.1 PK07876.1 PK07976.2 PK08114.1 PK08119.1 PK08168.2_4 PK08256.1_3 PK08418.1 PK08449.2 PK08467.1 PK08484.3 PK08484.3_2 PK08540.2 PK08599.1_4 PK08599.2_4 PK08605.1_3 PK08648.1 PK08681.3 PK08934.1
PK08948.1_4 PK09084.1_3 PK09142.1_5 PK09155.3 PK09188.1 PK09188.1_2 PK09256.1 PK09256.2 PK09285.1 PK09285.1_2 PK09285.1_4 PK09288.1_4 PK09385.1 PK09408.2_2 PK09507.1 PK09507.1_2 PK09653.3 PK09703.2_2 PK09735.1 PK09751.1 PK09828.2 PK09945.1 PK09945.1_2 PK09945.3 PK10073.42_3
PK10073.43 PK10073.47 PK10073.49 PK10073.56_3 PK10216.1 PK10330.1 PK10330.1_2 PK10455.1_2 PK10455.2_2 PK10459.1_4 PK10459.1_5 PK10503.1 PK10547.2 PK10548.1_3 PK10549.1_2 PK10549.3_2 PK10556.6 PK10556.8 PK10564.1_5 PK10583.1_2 PK10597.1 PK10658.1 PK10700.1_2 PK10754.3_2 PK10774.1
PK10798.1 PK10834.1 PK10834.1_2 PK10836.9_3 PK10851.1 PK10851.1_2 PK10890.1 PK10924.1_3 PK10924.2_3 PK10997.2 PK11018.1_40 PK11043.1 PK11043.2 PK11066.3_2 PK11125.1 PK11148.2_6 PK11253.3 PK11261.4_2 PK11261.4_3 PK11276.1_2 PK11276.1_3 PK11316.1 PK11317.4 PK11345.1 PK11357.1_2
PK11357.2_2 PK11655.1_2 PK11801.3_4 PK11809.1 PK11897.1 PK12127.2 PK12146.1 PK12146.1_2 PK12146.2 PK12146.2_2 PK12164.1_3 PK12318.1 PK12335.1_2 PK12357.1_2 PK12385.1_2 PK12492.1_2 PK12492.1_3 PK12500.1 PK12500.1_2 PK12509.2_3 PK12597.1 PK12597.1_2 PK12820.1_3 PK13076.1 PK13095.3
PK13102.3 PK13177.1 PK13280.2 PK13280.4 PK13410.1 PK13421.1_2 PK13441.1 PK13490.1_2 PK13490.1_3 PK13490.2_2 PK13490.2_3 PK13504.1 PK13605.1 PK13649.1_5 PK13677.1_3 PK13687.1 PK13749.2 PK13818.1 PK13931.1 PK13950.1 PK13957.1 PK14044.1 PK14101.1 PK14110.1_2 PK14146.2
PK14175.1_2 PK14175.1_3 PK14175.1_4 PK14215.1_2 PK14215.2 PK14291.1_2 PK14355.1_2 PK14365.2 PK14365.3 PK14376.1 PK14384.1_3 PK14384.1_6 PK14384.1_7 PK14384.3 PK14475.1_4 PK14710.1 PK14746.1 PK14811.1 PK14867.1 PK14867.1_2 PK14869.1 PK14869.1_2 PK14962.1 PK14962.2 PK14984.1
PK15027.1 PK15030.1 PK15117.1 PK15402.1_3 PK15409.1 PK15409.1_2 PK15409.1_3 PK15409.1_4 PK15409.1_5 PK15409.1_6 PK15436.1_2 PK15503.1_2 PK15642.2 PK15704.1_2 PK15704.2 PK15961.1 PK15961.1_2 PK16050.1_3 PK16073.1_8 PK16090.4 PK16117.1_3 PK16149.1 PK16197.2 PK16203.1_5 PK16242.1
PK16250.2 PK16250.2_36 PK16250.2_6 PK16255.1_4 PK16299.1_223 PK16299.1_61 PK16333.1 PK16333.1_2 PK16418.1 PK16423.1_4 PK16424.1_3 PK16538.1 PK16627.1_2 PK16772.14_2 PK16820.1 PK16840.1 PK16840.1_2 PK16893.1 PK16893.1_2 PK16912.1 PK16912.1_2 PK17023.1_3 PK17066.1_2 PK17092.1_3 PK17116.1
PK17116.1_2 PK17196.1 PK17211.1 PK17279.1 PK17279.1_3 PK17279.2 PK17279.2_2 PK17334.1_2 PK17369.1_78 PK17369.2_2 PK17402.1 PK17435.2 PK17493.1_4 PK17493.1_5 PK17557.2 PK17580.2 PK17707.1_33 PK17728.1_5 PK17774.1_2 PK17774.2_2 PK17879.1 PK17944.1 PK17944.1_2 PK18070.1 PK18161.3
PK18200.1_2 PK18200.2_2 PK18200.3_2 PK18204.1_2 PK18301.1_2 PK18335.1_3 PK18354.1_2 PK18377.1_2 PK18377.1_3 PK18587.1_21 PK18648.1 PK18709.1_3 PK18853.1_2 PK18883.1 PK18883.1_2 PK18915.1_16 PK19173.3_46 PK19192.1_2 PK19229.1_4 PK19229.1_6 PK19236.1_4 PK19465.1 PK19465.1_2 PK19539.1 PK19559.1_3
PK19647.3_2 PK19853.1 PK19874.1_3 PK20138.1 PK20311.1 PK20405.1 PK20448.1 PK20448.1_3 PK20493.1_3 PK20565.1 PK20572.1_2 PK20623.1_2 PK20718.1 PK20778.1 PK20918.1 PK20940.1_2 PK21013.1_4 PK21032.1 PK21032.1_2 PK21161.1_2 PK21161.1_3 PK21163.1_2 PK21163.1_3 PK21183.1 PK21246.1_2
PK21280.1 PK21280.1_2 PK21286.1 PK21286.1_2 PK21400.1 PK21457.1 PK21473.1 PK21508.1 PK21534.2_2 PK21534.2_3 PK21546.1_4 PK21552.1 PK21562.1 PK21640.1 PK21697.1_2 PK21705.1 PK21705.1_2 PK21800.1 PK21800.1_2 PK21843.1_3 PK21843.1_4 PK21882.2 PK21882.2_2 PK21886.1_3 PK21886.1_4
PK21886.2 PK21886.2_2 PK21914.2_2 PK21949.1_2 PK21975.1 PK21994.1 PK22066.5 PK22094.1 PK22094.1_2 PK22094.1_3 PK22104.1 PK22104.1_2 PK22121.1_3 PK22121.1_4 PK22285.2 PK22294.1 PK22308.1_2 PK22330.1 PK22358.1 PK22422.1 PK22473.1 PK22500.1 PK22541.1_2 PK22559.1_2 PK22568.2
PK22757.1 PK22928.1_3 PK22928.1_5 PK23028.1_2 PK23168.1 PK23168.1_2 PK23299.1_36 PK23346.2 PK23354.1_3 PK23361.1 PK23410.1_2 PK23572.1 PK23646.1 PK23693.1 PK23741.1 PK23962.1 PK23962.1_3 PK23962.3 PK23962.3_2 PK24164.1 PK24245.1_2 PK24291.1_3 PK24343.1 PK24343.1_2 PK24507.1
PK24535.1 PK24544.1 PK24612.1 PK24656.2 PK24677.1_2 PK24691.1_2 PK24844.1_2 PK24861.1 PK24861.1_2 PK25051.1 PK25051.1_2 PK25118.1 PK25151.1_3 PK25195.1_2 PK25293.1_138 PK25293.1_69 PK25430.1 PK25455.1_3 PK25532.1 PK25627.1 PK25706.1 PK25771.1_5 PK25818.1 PK25818.1_2 PK25887.1
PK25905.1 PK25925.1_3 PK26014.1 PK26017.1 PK26052.1 PK26071.1 PK26140.1 PK26140.1_2 PK26304.1_2 PK26371.1_2 PK26371.1_3 PK26597.1_4 PK26605.1_2 PK26636.1 PK26642.1 PK26755.1 PK26809.1 PK26921.1 PK26952.1 PK27070.1_311 PK27094.1 PK27094.1_2 PK27139.1_10 PK27512.1 PK27523.1
PK27594.1 PK27760.1 PK27763.1 PK27763.1_2 PK27810.1 PK27810.1_3 PK27835.1_3 PK27845.1 PK27845.1_2 PK27885.1 PK28097.1_2 PK28259.1 PK28260.1_2 PK28318.1 PK28418.1_4 PK28517.1_2 PK28541.1 PK28546.1 PK28557.2 PK28557.2_4 PK28727.1 PK28879.1 PK28977.1 PK29001.1_2 PK29032.1
PK29032.1_3 PK29049.1_2 PK29050.1_5 PK29125.1_2 PK29158.1_5 PK29171.1 PK29171.1_2 PK29198.1 PK29280.1 PK29338.1 PK29810.1
